A KEGG organism pathway
Organism: Rathayibacter iranicus (Prokaryotes > Bacteria > Actinomycetota > Rathayibacter)
Genes are placed on KEGG's reference pathway by orthology. The organism may not use every step.

[Genes]
C7V51_01900: 16S ribosomal RNA [K01977]
C7V51_13430: 16S ribosomal RNA [K01977]
C7V51_01905: 23S ribosomal RNA [K01980]
C7V51_13435: 23S ribosomal RNA [K01980]
rrf (C7V51_01910): 5S ribosomal RNA [K01985]
rrf (C7V51_13440): 5S ribosomal RNA [K01985]
C7V51_04050: 30S ribosomal protein S1 [K02945]
rpsB (C7V51_05170): 30S ribosomal protein S2 [K02967]
C7V51_09405: 30S ribosomal protein S3 [K02982]
C7V51_03640: 30S ribosomal protein S4 [K02986]
C7V51_09355: 30S ribosomal protein S5 [K02988]
C7V51_12225: 30S ribosomal protein S6 [K02990]
C7V51_09475: 30S ribosomal protein S7 [K02992]
C7V51_09370: 30S ribosomal protein S8 [K02994]
C7V51_09190: 30S ribosomal protein S9 [K02996]
C7V51_09440: 30S ribosomal protein S10 [K02946]
C7V51_09220: 30S ribosomal protein S11 [K02948]
C7V51_09480: 30S ribosomal protein S12 [K02950]
C7V51_09225: 30S ribosomal protein S13 [K02952]
C7V51_10805: 30S ribosomal protein S14 [K02954]
C7V51_01600: 30S ribosomal protein S15 [K02956]
C7V51_05260: 30S ribosomal protein S16 [K02959]
C7V51_09390: 30S ribosomal protein S17 [K02961]
rpsR (C7V51_12215): 30S ribosomal protein S18 [K02963]
C7V51_09415: 30S ribosomal protein S19 [K02965]
C7V51_05895: 30S ribosomal protein S20 [K02968]
C7V51_15460: 50S ribosomal protein L1 [K02863]
C7V51_09420: 50S ribosomal protein L2 [K02886]
C7V51_09435: 50S ribosomal protein L3 [K02906]
C7V51_09430: 50S ribosomal protein L4 [K02926]
C7V51_09375: 50S ribosomal protein L5 [K02931]
C7V51_09365: 50S ribosomal protein L6 [K02933]
C7V51_12210: 50S ribosomal protein L9 [K02939]
C7V51_15640: 50S ribosomal protein L10 [K02864]
rplK (C7V51_15455): 50S ribosomal protein L11 [K02867]
C7V51_15645: 50S ribosomal protein L7/L12 [K02935]
C7V51_09195: 50S ribosomal protein L13 [K02871]
C7V51_09385: 50S ribosomal protein L14 [K02874]
C7V51_09345: 50S ribosomal protein L15 [K02876]
C7V51_09400: 50S ribosomal protein L16 [K02878]
C7V51_09210: 50S ribosomal protein L17 [K02879]
C7V51_09360: 50S ribosomal protein L18 [K02881]
C7V51_05230: 50S ribosomal protein L19 [K02884]
C7V51_01810: 50S ribosomal protein L20 [K02887]
rplU (C7V51_04745): 50S ribosomal protein L21 [K02888]
C7V51_09410: 50S ribosomal protein L22 [K02890]
C7V51_09425: 50S ribosomal protein L23 [K02892]
C7V51_09380: 50S ribosomal protein L24 [K02895]
C7V51_00580: 50S ribosomal protein L25/general stress protein Ctc [K02897]
C7V51_04740: 50S ribosomal protein L27 [K02899]
rpmB (C7V51_10815): 50S ribosomal protein L28 [K02902]
C7V51_09395: 50S ribosomal protein L29 [K02904]
C7V51_09350: 50S ribosomal protein L30 [K02907]
rpmE2 (C7V51_04250): type B 50S ribosomal protein L31 [K02909]
rpmF (C7V51_05485): 50S ribosomal protein L32 [K02911]
rpmG (C7V51_10810): 50S ribosomal protein L33 [K02913]
C7V51_12300: 50S ribosomal protein L34 [K02914]
C7V51_01805: 50S ribosomal protein L35 [K02916]
C7V51_09230: 50S ribosomal protein L36 [K02919]

Name of this pathway: Ribosome - Rathayibacter iranicus
KEGG pathway ria03010
Class: Genetic Information Processing > Translation
